D-glucarate degradation in Geodermatophilus obscurus DSM 43160

Class: Carbohydrate acid metabolism. Proteins placed by automatic annotation (unreviewed entries).

Sub-pathway: 2,5-dioxopentanoate from D-glucarate
Step 2 of 2: 5-dehydro-4-deoxyglucarate dehydratase (EC 4.2.1.41). Genes: Gobs_2392 (D2S476)
  5-dehydro-4-deoxy-D-glucarate + H(+) = 2,5-dioxopentanoate + CO2 + H2O [RHEA:24608]
